Pathway: One carbon pool by folate - Candidatus Azobacteroides pseudotrichonymphae
KEGG pathway aps00670
Organism: Candidatus Azobacteroides pseudotrichonymphae (Prokaryotes > Bacteria > Bacteroidota > Azobacteroides)
Derived from the reference map by orthology, which does not show that the pathway is active here.
Class: Metabolism > Metabolism of cofactors and vitamins

C1-unit interconversion, prokaryotes (module M00140, partly present)
1) Tetrahydrofolate <=> 5,10-Methylenetetrahydrofolate. 5,10-Methylenetetrahydrofolate + Glycine + H2O <=> Tetrahydrofolate + L-Serine (R00945, EC 2.1.2.1). Catalysed by glycine hydroxymethyltransferase: CFPG_752.
2) 5,10-Methylenetetrahydrofolate <=> 5,10-Methenyltetrahydrofolate. 5,10-Methylenetetrahydrofolate + NADP+ <=> 5,10-Methenyltetrahydrofolate + NADPH (R01220, EC 1.5.1.5). Catalysed by methylenetetrahydrofolate dehydrogenase (NADP+) / methenyltetrahydrofolate cyclohydrolase: CFPG_618.
3) 5,10-Methenyltetrahydrofolate <=> 10-Formyltetrahydrofolate. 5,10-Methenyltetrahydrofolate + H2O <=> 10-Formyltetrahydrofolate + H+ (R01655, EC 3.5.4.9). Catalysed by methylenetetrahydrofolate dehydrogenase (NADP+) / methenyltetrahydrofolate cyclohydrolase: CFPG_618.
4) 10-Formyltetrahydrofolate <=> Tetrahydrofolate. Reaction R00943. No gene is listed for this step.

Further reactions
- 5-Methyltetrahydrofolate <=> Tetrahydrofolate. 5-Methyltetrahydrofolate + L-Homocysteine <=> Tetrahydrofolate + L-Methionine (R00946, EC 2.1.1.13). Catalysed by 5-methyltetrahydrofolate--homocysteine methyltransferase: CFPG_396.
- 5,10-Methylenetetrahydrofolate <=> Dihydrofolate. dUMP + 5,10-Methylenetetrahydrofolate <=> Dihydrofolate + dTMP (R02101, EC 2.1.1.45). Catalysed by thymidylate synthase: CFPG_510.
- Dihydrofolate <=> Tetrahydrofolate. Tetrahydrofolate + NAD+ <=> Dihydrofolate + NADH + H+ (R00936, EC 1.5.1.3). Catalysed by dihydrofolate reductase: CFPG_509.
- Dihydrofolate <=> Tetrahydrofolate. Tetrahydrofolate + NADP+ <=> Dihydrofolate + NADPH + H+ (R00939, EC 1.5.1.3). Catalysed by dihydrofolate reductase: CFPG_509.
- 5,10-Methylenetetrahydrofolate => 5-Methyltetrahydrofolate. 5-Methyltetrahydrofolate + NAD+ <=> 5,10-Methylenetetrahydrofolate + NADH + H+ (R07168, EC 1.5.1.54). Catalysed by methylenetetrahydrofolate reductase (NADH): CFPG_254.
- 5,10-Methenyltetrahydrofolate => Tetrahydrofolate. 5'-Phosphoribosylglycinamide + 5,10-Methenyltetrahydrofolate + H2O <=> 5'-Phosphoribosyl-N-formylglycinamide + Tetrahydrofolate (R04326, EC 2.1.2.2). Catalysed by phosphoribosylglycinamide formyltransferase 1: CFPG_294.
- 10-Formyltetrahydrofolate => Tetrahydrofolate. L-Methionyl-tRNA + 10-Formyltetrahydrofolate <=> Tetrahydrofolate + N-Formylmethionyl-tRNA (R03940, EC 2.1.2.9). Catalysed by methionyl-tRNA formyltransferase: CFPG_160.
- 10-Formyltetrahydrofolate <=> Tetrahydrofolate. 10-Formyltetrahydrofolate + 5'-Phosphoribosylglycinamide <=> Tetrahydrofolate + 5'-Phosphoribosyl-N-formylglycinamide (R04325, EC 2.1.2.2). Catalysed by phosphoribosylglycinamide formyltransferase 1: CFPG_294.
- 10-Formyltetrahydrofolate <=> Tetrahydrofolate. 10-Formyltetrahydrofolate + 1-(5'-Phosphoribosyl)-5-amino-4-imidazolecarboxamide <=> Tetrahydrofolate + 1-(5'-Phosphoribosyl)-5-formamido-4-imidazolecarboxamide (R04560, EC 2.1.2.3). Catalysed by phosphoribosylaminoimidazolecarboxamide formyltransferase / IMP cyclohydrolase: CFPG_523.
- Folate => Tetrahydrofolate. Tetrahydrofolate + 2 NAD+ <=> Folate + 2 NADH + 2 H+ (R00937, EC 1.5.1.3). Catalysed by dihydrofolate reductase: CFPG_509.
- Folate => Tetrahydrofolate. Tetrahydrofolate + 2 NADP+ <=> Folate + 2 NADPH + 2 H+ (R00940, EC 1.5.1.3). Catalysed by dihydrofolate reductase: CFPG_509.
- Folate <=> Dihydrofolate. Dihydrofolate + NAD+ <=> Folate + NADH + H+ (R02235, EC 1.5.1.3). Catalysed by dihydrofolate reductase: CFPG_509.
- Folate <=> Dihydrofolate. Dihydrofolate + NADP+ <=> Folate + NADPH + H+ (R02236, EC 1.5.1.3). Catalysed by dihydrofolate reductase: CFPG_509.
